A KEGG organism pathway
Organism: Pseudolabrys taiwanensis (Prokaryotes > Bacteria > Alphaproteobacteria > Pseudolabrys)
Projected from a reference pathway through KEGG orthologs, so not all of it need apply to this organism.

Reactions:
L-Selenocysteine => L-Alanine + Hydrogen selenide. L-Selenocysteine + Reduced acceptor <=> Hydrogen selenide + L-Alanine + Acceptor (R03599, EC 4.4.1.16). Catalysed by cysteine desulfurase / selenocysteine lyase: DW352_07610.
Hydrogen selenide => Selenophosphoric acid. ATP + Hydrogen selenide + H2O <=> AMP + Selenophosphoric acid + Orthophosphate (R03595, EC 2.7.9.3). Catalysed by selenide, water dikinase: DW352_11560.
L-Seryl-tRNA(Sec) + Selenophosphoric acid => L-Selenocysteinyl-tRNA(Sec). L-Seryl-tRNA(Sec) + Selenophosphoric acid <=> L-Selenocysteinyl-tRNA(Sec) + Orthophosphate (R08219, EC 2.9.1.1). Catalysed by L-seryl-tRNA(Ser) seleniumtransferase: DW352_11510.
Selenate => Adenylyl selenate. ATP + Selenate <=> Diphosphate + Adenylyl selenate (R04929, EC 2.7.7.4). Catalysed by bifunctional enzyme CysN/CysC: DW352_00220; sulfate adenylyltransferase subunit 2: DW352_00215.
L-Selenocystathionine => Selenohomocysteine. L-Selenocystathionine + H2O <=> Selenohomocysteine + Ammonia + Pyruvate (R04941, EC 4.4.1.13). Catalysed by cysteine-S-conjugate beta-lyase: metC (DW352_04255).
Selenohomocysteine => L-Selenomethionine. Selenohomocysteine + 5-Methyltetrahydropteroyltri-L-glutamate <=> L-Selenomethionine + Tetrahydropteroyltri-L-glutamate (R09365, EC 2.1.1.13, 2.1.1.14). Catalysed by 5-methyltetrahydrofolate--homocysteine methyltransferase: DW352_23570; 5-methyltetrahydropteroyltriglutamate--homocysteine methyltransferase: DW352_02345, DW352_04335, DW352_10365, DW352_15215, DW352_15220, DW352_15645, DW352_20890, DW352_21500, DW352_23140, DW352_23875.
L-Selenomethionine => Selenomethionyl-tRNA(Met). ATP + L-Selenomethionine + tRNA(Met) <=> AMP + Diphosphate + Selenomethionyl-tRNA(Met) (R04773, EC 6.1.1.10). Catalysed by methionyl-tRNA synthetase: DW352_05030.
Selenate => Selenite. Selenite + H2O + Ferricytochrome c <=> Selenate + Ferrocytochrome c (R07229, EC 1.97.1.9). Catalysed by putative selenate reductase molybdopterin-binding subunit: DW352_07055.
Selenite => Hydrogen selenide. Hydrogen selenide + 3 NADP+ + 3 H2O <=> Selenite + 3 NADPH + 5 H+ (R03596, EC 1.8.1.9). Catalysed by thioredoxin reductase (NADPH): DW352_12905, trxB (DW352_13590), DW352_26105.
Methylselenic acid => Methaneselenol. 2 NADPH + 2 H+ + Methylselenic acid <=> 2 NADP+ + 2 H2O + Methaneselenol (R09372, EC 1.8.1.9). Catalysed by thioredoxin reductase (NADPH): DW352_12905, trxB, DW352_26105.

The pathway described above: Selenocompound metabolism - Pseudolabrys taiwanensis
KEGG pathway ptaw00450
Class: Metabolism > Metabolism of other amino acids
